Organism: Saccharomyces cerevisiae RM11-1a. Proteins placed by automatic annotation (unreviewed entries).

Sub-pathway: D-ribose 5-phosphate from beta-D-ribopyranose
Step 2 of 2: ribokinase (EC 2.7.1.15). Genes: RBK1 (SCRG_05436, B3LUA5)
  D-ribose + ATP = D-ribose 5-phosphate + ADP + H(+) [RHEA:13697]

Pathway: D-ribose degradation (carbohydrate metabolism) in Saccharomyces cerevisiae RM11-1a.
